Folate biosynthesis - Stratiformator vulcanicus
KEGG pathway svp00790
Organism: Stratiformator vulcanicus (Prokaryotes > Bacteria > Planctomycetota > Stratiformator)
Genes are placed on KEGG's reference pathway by orthology. The organism may not use every step.
Class: Metabolism > Metabolism of cofactors and vitamins

PreQ1 biosynthesis, GTP => 7-Aminomethyl-7-deazaguanine (module M00988, complete in this genome)
1. GTP => Formamidopyrimidine nucleoside triphosphate. GTP + H2O <=> Formamidopyrimidine nucleoside triphosphate (R00428, EC 3.5.4.16). Catalysed by GTP cyclohydrolase IB: folE2 (Pan189_26080).
2. Formamidopyrimidine nucleoside triphosphate => 2,5-Diaminopyrimidine nucleoside triphosphate. Formamidopyrimidine nucleoside triphosphate + H2O <=> 2,5-Diaminopyrimidine nucleoside triphosphate + Formate (R05046, EC 3.5.4.16). Catalysed by GTP cyclohydrolase IB: folE2.
3. 2,5-Diaminopyrimidine nucleoside triphosphate <=> 2,5-Diamino-6-(5'-triphosphoryl-3',4'-trihydroxy-2'-oxopentyl)-amino-4-oxopyrimidine (R05048, EC 3.5.4.16). Catalysed by GTP cyclohydrolase IB: folE2.
4. 2,5-Diamino-6-(5'-triphosphoryl-3',4'-trihydroxy-2'-oxopentyl)-amino-4-oxopyrimidine => 7,8-Dihydroneopterin 3'-triphosphate. 7,8-Dihydroneopterin 3'-triphosphate + H2O <=> 2,5-Diamino-6-(5'-triphosphoryl-3',4'-trihydroxy-2'-oxopentyl)-amino-4-oxopyrimidine (R04639, EC 3.5.4.16). Catalysed by GTP cyclohydrolase IB: folE2.
5. 7,8-Dihydroneopterin 3'-triphosphate => 6-Carboxy-5,6,7,8-tetrahydropterin. 7,8-Dihydroneopterin 3'-triphosphate + H2O <=> 6-Carboxy-5,6,7,8-tetrahydropterin + Acetaldehyde + Triphosphate (R09959, EC 4.1.2.50). Catalysed by 6-pyruvoyltetrahydropterin/6-carboxytetrahydropterin synthase: queD (Pan189_21400).
6. 6-Carboxy-5,6,7,8-tetrahydropterin => 7-Carboxy-7-carbaguanine. 6-Carboxy-5,6,7,8-tetrahydropterin <=> 7-Carboxy-7-carbaguanine + Ammonia (R10002, EC 4.3.99.3). Catalysed by 7-carboxy-7-deazaguanine synthase: queE (Pan189_04950).
7. 7-Carboxy-7-carbaguanine => 7-Cyano-7-carbaguanine. 2 ATP + Ammonia + 7-Carboxy-7-carbaguanine <=> 2 AMP + 2 Diphosphate + 7-Cyano-7-carbaguanine (R09978, EC 6.3.4.20). Catalysed by 7-cyano-7-deazaguanine synthase: queC (Pan189_04940).
8. 7-Cyano-7-carbaguanine => 7-Aminomethyl-7-carbaguanine. 7-Aminomethyl-7-carbaguanine + 2 NADP+ <=> 7-Cyano-7-carbaguanine + 2 NADPH + 2 H+ (R07605, EC 1.7.1.13). Catalysed by 7-cyano-7-deazaguanine reductase: queF (Pan189_23100).

Tetrahydrofolate biosynthesis, GTP => THF (module M00126, partly present)
1. GTP => Formamidopyrimidine nucleoside triphosphate. Reaction R00428 (folE2), as in step 1 of module M00988.
2. Formamidopyrimidine nucleoside triphosphate => 2,5-Diaminopyrimidine nucleoside triphosphate. Reaction R05046 (folE2), as in step 2 of module M00988.
3. 2,5-Diaminopyrimidine nucleoside triphosphate => 2,5-Diamino-6-(5'-triphosphoryl-3',4'-trihydroxy-2'-oxopentyl)-amino-4-oxopyrimidine. Reaction R05048 (folE2), as in step 3 of module M00988.
4. 2,5-Diamino-6-(5'-triphosphoryl-3',4'-trihydroxy-2'-oxopentyl)-amino-4-oxopyrimidine => 7,8-Dihydroneopterin 3'-triphosphate. Reaction R04639 (folE2), as in step 4 of module M00988.
5. 7,8-Dihydroneopterin 3'-triphosphate => Dihydroneopterin phosphate. Reaction R04638. No gene is listed for this step.
6. Dihydroneopterin phosphate => 7,8-Dihydroneopterin. Reaction R04621. No gene is listed for this step.
- Alternative to steps 5-6: 7,8-Dihydroneopterin 3'-triphosphate => 7,8-Dihydroneopterin. 7,8-Dihydroneopterin 3'-triphosphate + 3 H2O <=> 7,8-Dihydroneopterin + 3 Orthophosphate (R04620, EC 3.1.3.1). Catalysed by alkaline phosphatase D: Pan189_11400, phoD (Pan189_34810).
7. 7,8-Dihydroneopterin => 6-(Hydroxymethyl)-7,8-dihydropterin. Reaction R03504. No gene is listed for this step.
8. 6-(Hydroxymethyl)-7,8-dihydropterin => 6-Hydroxymethyl-7,8-dihydropterin diphosphate. ATP + 6-(Hydroxymethyl)-7,8-dihydropterin <=> AMP + 6-Hydroxymethyl-7,8-dihydropterin diphosphate (R03503, EC 2.7.6.3). Catalysed by 2-amino-4-hydroxy-6-hydroxymethyldihydropteridine diphosphokinase: folK_1 (Pan189_36950), folK_2 (Pan189_43270).
9. From the product of step 7: 6-(Hydroxymethyl)-7,8-dihydropterin => Dihydropteroate. 6-(Hydroxymethyl)-7,8-dihydropterin + 4-Aminobenzoate <=> Dihydropteroate + H2O (R03066, EC 2.5.1.15). Catalysed by dihydropteroate synthase: folP (Pan189_15250).
10. From the product of step 8: 6-Hydroxymethyl-7,8-dihydropterin diphosphate => Dihydropteroate. 6-Hydroxymethyl-7,8-dihydropterin diphosphate + 4-Aminobenzoate <=> Diphosphate + Dihydropteroate (R03067, EC 2.5.1.15). Catalysed by dihydropteroate synthase: folP.
11. Dihydropteroate => Dihydrofolate. ATP + Dihydropteroate + L-Glutamate <=> ADP + Orthophosphate + Dihydrofolate (R02237, EC 6.3.2.12, 6.3.2.17). Catalysed by dihydrofolate synthase / folylpolyglutamate synthase: Pan189_16390.
12. Dihydrofolate <=> Tetrahydrofolate. Reaction R00936 or R00939. No gene is listed for this step.

Further reactions
- GTP => 2,5-Diamino-6-(5-phospho-D-ribosylamino)pyrimidin-4(3H)-one. GTP + 4 H2O <=> Formate + 2,5-Diamino-6-(5-phospho-D-ribosylamino)pyrimidin-4(3H)-one + 2 Orthophosphate (R00425, EC 3.5.4.25). Catalysed by 3,4-dihydroxy 2-butanone 4-phosphate synthase / GTP cyclohydrolase II: ribBA (Pan189_27230).
- 7,8-Dihydroneopterin 3'-triphosphate => 6-Pyruvoyltetrahydropterin. 7,8-Dihydroneopterin 3'-triphosphate <=> 6-Pyruvoyltetrahydropterin + Triphosphate (R04286, EC 4.2.3.12). Catalysed by 6-pyruvoyltetrahydropterin/6-carboxytetrahydropterin synthase: queD.
- GTP => (8S)-3',8-Cyclo-7,8-dihydroguanosine 5'-triphosphate. GTP + S-Adenosyl-L-methionine + Reduced acceptor <=> (8S)-3',8-Cyclo-7,8-dihydroguanosine 5'-triphosphate + 5'-Deoxyadenosine + L-Methionine + Acceptor (R09394, EC 4.1.99.22). Catalysed by GTP 3',8-cyclase: moaA_2 (Pan189_02230).
- Precursor Z => Molybdopterin. Precursor Z + 2 Thiocarboxy-[sulfur-carrier protein] <=> Molybdopterin + 2 Sulfur-carrier protein (R09395, EC 2.8.1.12). Catalysed by molybdopterin synthase catalytic subunit: moaE (Pan189_02210).
- Adenylated molybdopterin => Molybdoenzyme molybdenum cofactor. Adenylated molybdopterin + Molybdate <=> Molybdoenzyme molybdenum cofactor + AMP + H2O (R09735, EC 2.10.1.1). Catalysed by molybdopterin molybdotransferase: moeA (Pan189_02260).
- 7,8-Dihydroneopterin 3'-triphosphate <=> 7,8-Dihydromonapterin 3'-triphosphate (R11082, EC 5.1.99.7). Catalysed by D-erythro-7,8-dihydroneopterin triphosphate epimerase: folX (Pan189_36960).
- Tetrahydrofolate <=> THF-L-glutamate. ATP + Tetrahydrofolate + L-Glutamate <=> ADP + Orthophosphate + THF-L-glutamate (R00942, EC 6.3.2.17). Catalysed by dihydrofolate synthase / folylpolyglutamate synthase: Pan189_16390.
- 4a-Hydroxytetrahydrobiopterin => Dihydrobiopterin. 4a-Hydroxytetrahydrobiopterin <=> Dihydrobiopterin + H2O (R04734, EC 4.2.1.96). Catalysed by 4a-hydroxytetrahydrobiopterin dehydratase: phhB (Pan189_21290).
- Molybdoenzyme molybdenum cofactor => Guanylyl molybdenum cofactor. Molybdoenzyme molybdenum cofactor + GTP <=> Guanylyl molybdenum cofactor + Diphosphate (R11581, EC 2.7.7.77). Catalysed by molybdenum cofactor guanylyltransferase: Pan189_02240.
- Chorismate => 4-Amino-4-deoxychorismate. Chorismate + L-Glutamine <=> 4-Amino-4-deoxychorismate + L-Glutamate (R01716, EC 2.6.1.85). Catalysed by para-aminobenzoate synthetase component II: pabA_1 (Pan189_07830); para-aminobenzoate synthetase component I: pabB (Pan189_38070).
- 5-Phospho-alpha-D-ribose 1-diphosphate + 4-Hydroxybenzoate => 4-(beta-D-Ribofuranosyl)phenol 5'-phosphate. 5-Phospho-alpha-D-ribose 1-diphosphate + 4-Hydroxybenzoate <=> 4-(beta-D-Ribofuranosyl)phenol 5'-phosphate + CO2 + Diphosphate (R11102, EC 2.4.2.54). Catalysed by beta-ribofuranosylaminobenzene 5'-phosphate synthase: Pan189_25090.
- THF-polyglutamate <=> THF-polyglutamate. ATP + THF-polyglutamate(n) + L-Glutamate <=> ADP + Orthophosphate + THF-polyglutamate(n+1) (R04241, EC 6.3.2.17). Catalysed by dihydrofolate synthase / folylpolyglutamate synthase: Pan189_16390.

Compounds on the reference map, across all species
GTP; Tetrahydrofolate; 5-Phospho-alpha-D-ribose 1-diphosphate; 4-Hydroxybenzoate; Chorismate; Glycolaldehyde; Dihydrobiopterin; Tetrahydrobiopterin; Dihydrofolate; Folate; 4-Aminobenzoate; Sepiapterin; Dihydropteroate; 5,6,7,8-Tetrahydromethanopterin; 6-(Hydroxymethyl)-7,8-dihydropterin; 2,5-Diamino-6-(5-phospho-D-ribosylamino)pyrimidin-4(3H)-one; Pyrimidodiazepine; 7,8-Dihydrobiopterin; THF-polyglutamate; 6-Pyruvoyltetrahydropterin; 6-Lactoyl-5,6,7,8-tetrahydropterin; 6-Hydroxymethyl-7,8-dihydropterin diphosphate; 7,8-Dihydroneopterin; 7,8-Dihydroneopterin 3'-triphosphate; Formamidopyrimidine nucleoside triphosphate; 2,5-Diaminopyrimidine nucleoside triphosphate; Molybdopterin; Dihydroneopterin phosphate; Neopterin; 7,8-Dihydromethanopterin; 2,5-Diamino-6-(5'-triphosphoryl-3',4'-trihydroxy-2'-oxopentyl)-amino-4-oxopyrimidine; Biopterin; THF-L-glutamate; 4-Amino-4-deoxychorismate; 4a-Hydroxytetrahydrobiopterin; 7-Cyano-7-carbaguanine; 7-Aminomethyl-7-carbaguanine; Molybdoenzyme molybdenum cofactor; Precursor Z; Tetrahydrosarcinapterin; Adenylated molybdopterin; Guanylyl molybdenum cofactor; 6-Carboxy-5,6,7,8-tetrahydropterin; 7-Carboxy-7-carbaguanine; L-threo-Tetrahydrobiopterin; 4-(beta-D-Ribofuranosyl)aniline 5'-phosphate; N-[(7,8-Dihydropterin-6-yl)methyl]-4-(beta-D-ribofuranosyl)aniline 5'-phosphate; 7,8-Dihydroneopterin 2'-phosphate; 7,8-Dihydroneopterin 2',3'-cyclic phosphate; 5,6,7,8-Tetrahydromonapterin; 7,8-Dihydromonapterin; 7,8-Dihydroxanthopterin; 7,8-Dihydromonapterin 3'-triphosphate; 4-(beta-D-Ribofuranosyl)phenol 5'-phosphate; (8S)-3',8-Cyclo-7,8-dihydroguanosine 5'-triphosphate; Cytidylyl molybdenum cofactor; Thio-molybdenum cofactor; 6-(1'-Hydroxy-2'-oxopropyl)-tetrahydropterin

Modules complete in this genome
- PreQ1 biosynthesis, GTP => 7-Aminomethyl-7-deazaguanine (M00988)

Related pathways
- Purine metabolism; Benzoate degradation; Phenylalanine, tyrosine and tryptophan biosynthesis; One carbon pool by folate; Methane metabolism
